MapMan bin: Protein modification > cysteine disulfide formation > chloroplast
Species: Hordeum vulgare
Database: MapMan bin assignment (PLAZA 5.0)
Identifier: 18.12.2
Parent bin: Protein modification > cysteine disulfide formation
Child terms with annotated genes: Protein modification > cysteine disulfide formation > chloroplast > thiol-disulfide oxidoreductase (LTO1) (1); Protein modification > cysteine disulfide formation > chloroplast > protein disulfide isomerase (LQY1) (1); Protein modification > cysteine disulfide formation > chloroplast > protein disulfide isomerase (SCO2/CYO1) (1)

Protein modification > cysteine disulfide formation > chloroplast > thiol-disulfide oxidoreductase (LTO1) (1):
- Horvu_MOREX_4H01G482900

Protein modification > cysteine disulfide formation > chloroplast > protein disulfide isomerase (LQY1) (1):
Horvu_MOREX_4H01G350500

Protein modification > cysteine disulfide formation > chloroplast > protein disulfide isomerase (SCO2/CYO1) (1):
Horvu_MOREX_5H01G395000
